Pathway: Integrated stress response (ISR) signaling pathway - Lichenicola cladoniae
KEGG pathway lck04156
Organism: Lichenicola cladoniae (Prokaryotes > Bacteria > Alphaproteobacteria > Lichenicola)
The steps and any description are KEGG's general ones. This genome's genes are matched to them by orthology.
Class: Cellular Processes > Cell growth and death

Genes
htpG (HN018_10945): molecular chaperone HtpG [K04079]
HN018_00540: tRNA-Met [K14230]
HN018_03300: tRNA-Met [K14230]
HN018_06660: tRNA-Met [K14230]
HN018_10415: tRNA-Met [K14230]
HN018_16070: tRNA-Ile [K14230]
dnaK (HN018_00055): molecular chaperone DnaK [K04043]
dnaK (HN018_25395): molecular chaperone DnaK [K04043]
groL (HN018_12160): chaperonin GroEL [K04077; EC 5.6.1.7]
groL (HN018_13690): chaperonin GroEL [K04077; EC 5.6.1.7]
